One subsystem of EMBL GEMs Methyloceanibacter caenitepidi Gela4, a genome-scale metabolic model of Methyloceanibacter caenitepidi Gela4: 14 reactions and 13 genes.
The model file names no subsystems; reactions are grouped by the subsystem or pathway that their identifiers have in BiGG, VMH, KEGG or MetaCyc, so a group may be only a fragment of its pathway.

reaction | equation | compartment | EC | gene rule | PMID
Adenosylhomocysteinase | S-Adenosyl-L-homocysteine + H2O <-> Adenosine + L-Homocysteine | cytosol | 3.3.1.1 | WP_045364312.1 | -
Methionine synthase | 5-Methyltetrahydrofolate + L-Homocysteine -> H+ + L-Methionine + 5,6,7,8-Tetrahydrofolate | cytosol | 2.1.1.13 | WP_045366270.1 | -
Methionine adenosyltransferase | ATP + H2O + L-Methionine -> S-Adenosyl-L-methionine + Phosphate + Diphosphate | cytosol | 2.5.1.6 | WP_045364590.1 | -
Methionine oxidation (spontaneous) | Hydrogen peroxide + L-Methionine -> H2O + L-Methionine Sulfoxide | cytosol | - | none (spontaneous) | -
L-methionine-S-oxide reductase | L-Methionine Sulfoxide + Reduced thioredoxin -> H2O + L-Methionine + Oxidized thioredoxin | cytosol | 1.8.4.14 | (WP_045364278.1 and WP_082025416.1) or (WP_082025402.1 and WP_082025416.1) | -
Methionine oxidation 2 (spontaneous) | Hydrogen peroxide + L-Methionine -> H2O + L-methionine-R-sulfoxide | cytosol | - | none (spontaneous) | -
L-methionine-R-sulfoxide reductase | L-methionine-R-sulfoxide + Reduced thioredoxin -> H2O + L-Methionine + Oxidized thioredoxin | cytosol | 1.8.4.14 | WP_045368056.1 or (WP_045364278.1 and WP_045368056.1) or (WP_045364278.1 and WP_045369824.1) or (WP_045368056.1 and WP_082025402.1) | -
METS | 5-Methyltetrahydrofolate + L-Homocysteine -> L-Methionine + 5,6,7,8-Tetrahydrofolate | cytosol | 2.1.1.13 | WP_045366270.1 | -
Homoserine O trans acetylase | Acetyl-CoA + L-Homoserine <-> Coenzyme A + O Acetyl L homoserine | cytosol | 2.3.1.31 | WP_045363242.1 or WP_045366997.1 or (WP_045363241.1 and WP_045363242.1) | -
O acetylhomoserine  thiol  lyase | Hydrogen sulfide + O Acetyl L homoserine -> Acetate + H+ + L-Homocysteine | cytosol | 2.5.1.49 | WP_045366997.1 | -
Homoserine O-succinyltransferase | L-Homoserine + Succinyl-CoA -> Coenzyme A + O-Succinyl-L-homoserine | cytosol | 2.3.1.46 | - | -
O-succinylhomoserine lyase (L-cysteine) | L-Cysteine + O-Succinyl-L-homoserine -> L-Cystathionine + H+ + Succinate | cytosol | 2.5.1.48 | WP_045365408.1 or WP_045366997.1 | -
Cystathionine b-lyase | L-Cystathionine + H2O -> L-Homocysteine + Ammonium + Pyruvate | cytosol | 4.4.1.8 | WP_045366997.1 or WP_045367073.1 | -
O-succinylhomoserine lyase (H2S) | Hydrogen sulfide + O-Succinyl-L-homoserine -> H+ + L-Homocysteine + Succinate | cytosol | 2.5.1.48 | WP_045366997.1 | -

Genes: WP_045364312.1, WP_045366997.1, WP_045367073.1, WP_045363242.1, WP_045363241.1, WP_045364590.1, WP_045366270.1, WP_045364278.1, WP_082025416.1, WP_082025402.1, WP_045368056.1, WP_045369824.1, WP_045365408.1

Subsystem: Methionine Metabolism